Organism: Citreimonas salinaria. Proteins placed by automatic annotation (unreviewed entries).

Sub-pathway: GDP-L-fucose from GDP-alpha-D-mannose
Step 2 of 2: GDP-L-fucose synthase (EC 1.1.1.271). Genes: fcl (SAMN05444340_10164, A0A1H3EXY1)
  GDP-beta-L-fucose + NADP(+) = GDP-4-dehydro-alpha-D-rhamnose + NADPH + H(+) [RHEA:18885]

Pathway: GDP-L-fucose biosynthesis via de novo pathway (nucleotide-sugar biosynthesis) in Citreimonas salinaria.
